Lipoprotein biosynthesis (signal peptide cleavage) in Candidatus Kuenenia stuttgartensis

Class: Protein modification. Proteins placed by automatic annotation (unreviewed entries).

Other members. Genes: lspA (KSMBR1_0274, Q1Q505)
